Nucleotide metabolism > pyrimidines > phosphotransfers > uridylate kinase
Zostera marina, MapMan bin assignment (PLAZA 5.0)

Identifier: 6.2.3.1
Parent bin: Nucleotide metabolism > pyrimidines > phosphotransfers

Genes assigned to this bin (3):
- Zosma04g10790
- Zosma06g23640
- Zosma01g00110
